Organism: Solanum lycopersicum
Source: MapMan bin assignment (PLAZA 5.0)

Genes assigned to this bin (9):
Solyc01g066700.4, LOC101258224, Solyc09g005810.4, LOC101263507, Solyc10g085920.3, LOC101246662, Solyc12g099480.2, Solyc09g005530.3, LOC101261233

MapMan bin: Carbohydrate metabolism > nucleotide sugar biosynthesis > UDP-D-xylose biosynthesis > UDP-D-glucuronic acid decarboxylase
Identifier: 3.13.5.1
Parent bin: Carbohydrate metabolism > nucleotide sugar biosynthesis > UDP-D-xylose biosynthesis
